EMBL GEMs Algoriphagus ornithinivorans DSM 15282: Aromatic Compounds Degradation, B Ketoadipate pathway
Organism: Algoriphagus ornithinivorans DSM 15282
4 reactions and 2 genes.
The model file names no subsystems; reactions are grouped by the subsystem or pathway that their identifiers have in BiGG, VMH, KEGG or MetaCyc, so a group may be only a fragment of its pathway.

1. Protocatechuate 3 4 dioxygenase, EC 1.13.11.3
   O2 + 3,4-Dihydroxybenzoate → 2 H+ + Cis,cis-Butadiene-1,2,4-tricarboxylate  (cytosol)

2. MUCCY kt, EC 5.5.1.2
   H+ + Cis,cis-Butadiene-1,2,4-tricarboxylate → 4-Carboxymuconolactone  (cytosol)

3. 4CMLCL kt, EC 4.1.1.44
   H+ + 4-Carboxymuconolactone → CO2 + 5-Oxo-4,5-dihydrofuran-2-acetate  (cytosol)

4. 3-oxoadipate enol-lactone hydrolase, EC 3.1.1.24
   H2O + 5-Oxo-4,5-dihydrofuran-2-acetate → H+ + 3-Oxoadipate  (cytosol)
   Genes: BM073_RS08025 or BM073_RS17725

Genes: BM073_RS08025, BM073_RS17725